One subsystem of EMBL GEMs Lactococcus piscium MKFS47, a genome-scale metabolic model of Lactococcus piscium MKFS47: 4 reactions.
The model file names no subsystems; reactions are grouped by the subsystem or pathway that their identifiers have in BiGG, VMH, KEGG or MetaCyc, so a group may be only a fragment of its pathway.

1. 3 Hydroxyacyl ACPCoA Transacylase
   (R)-3-Hydroxydodecanoyl-[acyl-carrier protein] + CoA <-> Acyl carrier protein + (R)-3-Hydroxydodecanoyl-CoA  (cytosol)

2. 3 Hydroxyacyl ACPCoA Transacylase
   (R)-3-Hydroxyhexanoyl-[acyl-carrier protein] + CoA <-> Acyl carrier protein + (R)-Hydroxyhexanoyl-CoA  (cytosol)

3. 3R  3 Hydroxyacyl CoANADP oxidoreductase, EC 1.1.1.36
   3-Oxohexanoyl-CoA + H+ + NADPH <-> NADP+ + (R)-Hydroxyhexanoyl-CoA  (cytosol)

4. R  Hydroxyacyl CoANADP oxidoreductase
   3-Oxododecanoyl-CoA + H+ + NADPH <-> NADP+ + (R)-3-Hydroxydodecanoyl-CoA  (cytosol)

Subsystem: PHAs Metabolism